LPS lipid A biosynthesis in Salmonella bongori serovar 66:z41:- str. SA19983605

Class: Bacterial outer membrane biogenesis. Proteins placed by automatic annotation (unreviewed entries).

Member: UDP-N-acetylglucosamine diphosphorylase (EC 2.7.7.23); glucosamine-1-phosphate N-acetyltransferase (EC 2.3.1.157). Genes: glmU (LFZ56_21860, A0A248KEE5)
  N-acetyl-alpha-D-glucosamine 1-phosphate + UTP + H(+) = UDP-N-acetyl-alpha-D-glucosamine + diphosphate [RHEA:13509]
  alpha-D-glucosamine 1-phosphate + acetyl-CoA = N-acetyl-alpha-D-glucosamine 1-phosphate + CoA + H(+) [RHEA:13725]
